Organism: Marinitoga hydrogenitolerans DSM 16785. Proteins placed by automatic annotation (unreviewed entries).

Sub-pathway: IMP from 5-formamido-1-(5-phospho-D-ribosyl)imidazole-4-carboxamide
Step 1 of 1: IMP cyclohydrolase (EC 3.5.4.10); phosphoribosylaminoimidazolecarboxamide formyltransferase (EC 2.1.2.3). Genes: purH (SAMN02745164_01768, A0A1M4YVG4)
  IMP + H2O = 5-formamido-1-(5-phospho-D-ribosyl)imidazole-4-carboxamide [RHEA:18445]
  (6R)-10-formyltetrahydrofolate + 5-amino-1-(5-phospho-beta-D-ribosyl)imidazole-4-carboxamide = 5-formamido-1-(5-phospho-D-ribosyl)imidazole-4-carboxamide + (6S)-5,6,7,8-tetrahydrofolate [RHEA:22192]

Sub-pathway: N(1)-(5-phospho-D-ribosyl)glycinamide from 5-phospho-alpha-D-ribose 1-diphosphate
Step 1 of 2: amidophosphoribosyltransferase (EC 2.4.2.14). Genes: purF (SAMN02745164_01771, A0A1M4YV51)
  5-phospho-beta-D-ribosylamine + L-glutamate + diphosphate = 5-phospho-alpha-D-ribose 1-diphosphate + L-glutamine + H2O [RHEA:14905]
Step 2 of 2: phosphoribosylamine--glycine ligase (EC 6.3.4.13). Genes: purD (SAMN02745164_01767, A0A1M4YVT4)
  5-phospho-beta-D-ribosylamine + glycine + ATP = N(1)-(5-phospho-beta-D-ribosyl)glycinamide + ADP + phosphate + H(+) [RHEA:17453]

Sub-pathway: N(2)-formyl-N(1)-(5-phospho-D-ribosyl)glycinamide from N(1)-(5-phospho-D-ribosyl)glycinamide (10-formyl THF route)
Step 1 of 1: phosphoribosylglycinamide formyltransferase 1 (EC 2.1.2.2). Genes: purN (SAMN02745164_01769, A0A1M4YUL9)
  N(1)-(5-phospho-beta-D-ribosyl)glycinamide + (6R)-10-formyltetrahydrofolate = N(2)-formyl-N(1)-(5-phospho-beta-D-ribosyl)glycinamide + (6S)-5,6,7,8-tetrahydrofolate + H(+) [RHEA:15053]

Sub-pathway: 5-amino-1-(5-phospho-D-ribosyl)imidazole from N(2)-formyl-N(1)-(5-phospho-D-ribosyl)glycinamide
Step 1 of 2: phosphoribosylformylglycinamidine synthase (EC 6.3.5.3). Genes: purL (SAMN02745164_01772, A0A1M4YUZ9), purS (SAMN02745164_01774, A0A1M4YV55)
  N(2)-formyl-N(1)-(5-phospho-beta-D-ribosyl)glycinamide + L-glutamine + ATP + H2O = 2-formamido-N(1)-(5-O-phospho-beta-D-ribosyl)acetamidine + L-glutamate + ADP + phosphate + H(+) [RHEA:17129]
Step 1 of 2: phosphoribosylformylglycinamidine synthase (EC 6.3.5.3); glutaminase (EC 3.5.1.2). Genes: purQ (SAMN02745164_01773, A0A1M4YV96)
  N(2)-formyl-N(1)-(5-phospho-beta-D-ribosyl)glycinamide + L-glutamine + ATP + H2O = 2-formamido-N(1)-(5-O-phospho-beta-D-ribosyl)acetamidine + L-glutamate + ADP + phosphate + H(+) [RHEA:17129]
  L-glutamine + H2O = L-glutamate + NH4(+) [RHEA:15889]
Step 2 of 2: phosphoribosylformylglycinamidine cyclo-ligase (EC 6.3.3.1). Genes: purM (SAMN02745164_01770, A0A1M4YUQ7)
  2-formamido-N(1)-(5-O-phospho-beta-D-ribosyl)acetamidine + ATP = 5-amino-1-(5-phospho-beta-D-ribosyl)imidazole + ADP + phosphate + H(+) [RHEA:23032]

Sub-pathway: 5-amino-1-(5-phospho-D-ribosyl)imidazole-4-carboxylate from 5-amino-1-(5-phospho-D-ribosyl)imidazole (N5-CAIR route)
Step 2 of 2: 5-(carboxyamino)imidazole ribonucleotide mutase (EC 5.4.99.18). Genes: purE (SAMN02745164_01776, A0A1M4YV89)
  5-carboxyamino-1-(5-phospho-D-ribosyl)imidazole + H(+) = 5-amino-1-(5-phospho-D-ribosyl)imidazole-4-carboxylate [RHEA:13193]

Sub-pathway: 5-amino-1-(5-phospho-D-ribosyl)imidazole-4-carboxamide from 5-amino-1-(5-phospho-D-ribosyl)imidazole-4-carboxylate
Step 1 of 2: phosphoribosylaminoimidazolesuccinocarboxamide synthase (EC 6.3.2.6). Genes: purC (SAMN02745164_01775, A0A1M4YVE2)
  5-amino-1-(5-phospho-D-ribosyl)imidazole-4-carboxylate + L-aspartate + ATP = (2S)-2-[5-amino-1-(5-phospho-beta-D-ribosyl)imidazole-4-carboxamido]succinate + ADP + phosphate + 2 H(+) [RHEA:22628]
Step 2 of 2: adenylosuccinate lyase (EC 4.3.2.2). Genes: SAMN02745164_00328 (A0A1M4T0W7)
  (2S)-2-[5-amino-1-(5-phospho-beta-D-ribosyl)imidazole-4-carboxamido]succinate = 5-amino-1-(5-phospho-beta-D-ribosyl)imidazole-4-carboxamide + fumarate [RHEA:23920]
  N(6)-(1,2-dicarboxyethyl)-AMP = fumarate + AMP [RHEA:16853]

Pathway: IMP biosynthesis via de novo pathway (purine metabolism) in Marinitoga hydrogenitolerans DSM 16785.
